Organism: Elaeis guineensis
Source: OilpalmCyc enzyme list, placed on PMN pathways by enzyme name (computationally predicted pathway/genome database)

Reactions in order:
1. L-glutamate + ATP => γ-L-glutamyl 5-phosphate + ADP (EC 2.7.2.11)
   enzyme: glutamate 5-kinase, encoded by p5.00_sc00112_p0024, p5.00_sc00112_p0025, p5.00_sc00084_p0109
2. γ-L-glutamyl 5-phosphate + NADPH + H+ => L-glutamate 5-semialdehyde + phosphate + NADP+ (EC 1.2.1.41)
   enzyme: glutamate-5-semialdehyde dehydrogenase, encoded by p5.00_sc00112_p0024, p5.00_sc00112_p0025, p5.00_sc00084_p0109
3. L-ornithine + 2-oxoglutarate => L-glutamate + L-glutamate 5-semialdehyde (EC 2.6.1.13)
   enzyme: ornithine aminotransferase, encoded by p5.00_sc00026_p0045
4. L-glutamate 5-semialdehyde <=> H+ + H2O + (S)-1-pyrroline-5-carboxylate (spontaneous)
   follows step 2
5. (S)-1-pyrroline-5-carboxylate + NAD(P)H + 2 H+ => L-proline + NAD(P)+ (EC 1.5.1.2)
   enzyme: pyrroline-5-carboxylate reductase, encoded by p5.00_sc00032_p0073, p5.00_sc01439_p0002

Genes (6): p5.00_sc00112_p0024, p5.00_sc00112_p0025, p5.00_sc00084_p0109, p5.00_sc00026_p0045, p5.00_sc00032_p0073, p5.00_sc01439_p0002

This is the pathway L-proline biosynthesis III

Identifier: PWY-3341
Pathway class: L-proline Biosynthesis
Evidence in the reference record: experimental
References: PMID 8022935, 1384052, 9576796, 8103048, 15032841, 12602867, 14742440

Summary (from the reference record of this pathway):
In addition to be a major constituent of proteins, proline also acts as an osmotic protectant in bacteria, plants and animals that are under osmotic stress. In Arabidopsis, proline can account for up to 20% of the free amino acid pool after salt stress[PMID 8022935]. There are two alternative routes in proline biosynthesis in higher plants: the ornithine and the glutamate pathways. It is also known that, as in plants, both ornithine and glutamate are precursors of proline biosynthesis in microorganisms and mammals. The plant glutamate pathway differs from that in bacteria and human. In bacteria and human, the conversion of glutamate to glutamate-5-semialdehyde (GSA) is catalyzed by two enzymes via two consecutive reactions, whereas, in higher plants the conversion is catalyzed by a bi-functional enzyme in a single reaction[PMID 1384052]. Many research activities have been devoted to understand the relative contributions of the two alternative pathways to the increased proline accumulations under stress. Measurement of free proline content and gene expression and enzyme activity levels from salt-stress treated plants[PMID 9576796] showed that in young Arabidopsis plants, both the ornithine and the glutamate pathways contribute to the increase of proline level during osmotic stress, whereas, in adult plants, only the glutamate pathway plays an important role in proline accumulation. The decreased ornithine aminotransferase (OAT) and increased pyrroline-5-carboxylate synthetase (P5CS) transcripts level in salt-stressed month bean plants suggested that the glutamate pathway is the major contributor in proline accumulation upon osmotic stress[PMID 8103048]. The same study also found that the glutamate pathway is upregulated under nitrogen limitation, whereas, the ornithine pathway is prominent under high nitrogen input. Studies of transcripts level of P5CS and OAT and their correlations with the free proline content in Medicago, however, suggested that both the ornithine and the glutamate pathways contribute to the osmotic stress-induced proline accumulation[PMID 15032841]. Abscisic acid (ABA) and salt stress stimulate proline biosynthesis in plants[PMID 12602867]. On the other hand, phospholipase D (PLD) was shown a negative regulator of proline biosynthesis in Arabidopsis thaliana[PMID 14742440]. The first reaction catalyzed by P5CS is the rate-limiting step. P5CS is primarily regulated at the transcriptional level[PMID 9351242].
